A KEGG organism pathway
Organism: Formosa sp. Hel1_33_131 (Prokaryotes > Bacteria > Bacteroidota > Formosa)
Genes are placed on KEGG's reference pathway by orthology. The organism may not use every step.

## Reaction sequence 1
1) 5-Phospho-alpha-D-ribose 1-diphosphate <=> 1-(5-Phospho-D-ribosyl)-ATP. 1-(5-Phospho-D-ribosyl)-ATP + Diphosphate <=> ATP + 5-Phospho-alpha-D-ribose 1-diphosphate (R01071, EC 2.4.2.17). Catalysed by ATP phosphoribosyltransferase: FORMB_26190.
2) 1-(5-Phospho-D-ribosyl)-ATP => Phosphoribosyl-AMP. 1-(5-Phospho-D-ribosyl)-ATP + H2O <=> Phosphoribosyl-AMP + Diphosphate (R04035, EC 3.6.1.31). Catalysed by phosphoribosyl-AMP cyclohydrolase / phosphoribosyl-ATP pyrophosphohydrolase: FORMB_26260.
3) Phosphoribosyl-AMP => 5-(5-Phospho-D-ribosylaminoformimino)-1-(5-phosphoribosyl)-imidazole-4-carboxamide. Phosphoribosyl-AMP + H2O <=> 5-(5-Phospho-D-ribosylaminoformimino)-1-(5-phosphoribosyl)-imidazole-4-carboxamide (R04037, EC 3.5.4.19). Catalysed by phosphoribosyl-AMP cyclohydrolase / phosphoribosyl-ATP pyrophosphohydrolase: FORMB_26260.
4) 5-(5-Phospho-D-ribosylaminoformimino)-1-(5-phosphoribosyl)-imidazole-4-carboxamide <=> N-(5'-Phospho-D-1'-ribulosylformimino)-5-amino-1-(5''-phospho-D-ribosyl)-4-imidazolecarboxamide (R04640, EC 5.3.1.16). Catalysed by phosphoribosylformimino-5-aminoimidazole carboxamide ribotide isomerase: FORMB_26240.
5) N-(5'-Phospho-D-1'-ribulosylformimino)-5-amino-1-(5''-phospho-D-ribosyl)-4-imidazolecarboxamide => D-erythro-1-(Imidazol-4-yl)glycerol 3-phosphate. N-(5'-Phospho-D-1'-ribulosylformimino)-5-amino-1-(5''-phospho-D-ribosyl)-4-imidazolecarboxamide + L-Glutamine <=> D-erythro-1-(Imidazol-4-yl)glycerol 3-phosphate + 1-(5'-Phosphoribosyl)-5-amino-4-imidazolecarboxamide + L-Glutamate (R04558, EC 4.3.2.10). Catalysed by imidazole glycerol-phosphate synthase subunit HisF: FORMB_26250; imidazole glycerol-phosphate synthase subunit HisH: FORMB_26230.
6) D-erythro-1-(Imidazol-4-yl)glycerol 3-phosphate => 3-(Imidazol-4-yl)-2-oxopropyl phosphate. D-erythro-1-(Imidazol-4-yl)glycerol 3-phosphate <=> 3-(Imidazol-4-yl)-2-oxopropyl phosphate + H2O (R03457, EC 4.2.1.19). Catalysed by imidazoleglycerol-phosphate dehydratase / histidinol-phosphatase: FORMB_26220.
7) 3-(Imidazol-4-yl)-2-oxopropyl phosphate <=> L-Histidinol phosphate. L-Histidinol phosphate + 2-Oxoglutarate <=> 3-(Imidazol-4-yl)-2-oxopropyl phosphate + L-Glutamate (R03243, EC 2.6.1.9). Catalysed by histidinol-phosphate aminotransferase: FORMB_26210.
8) L-Histidinol phosphate => L-Histidinol. L-Histidinol phosphate + H2O <=> L-Histidinol + Orthophosphate (R03013, EC 3.1.3.15). Catalysed by imidazoleglycerol-phosphate dehydratase / histidinol-phosphatase: FORMB_26220.
9) L-Histidinol => L-Histidinal. L-Histidinol + NAD+ <=> L-Histidinal + NADH + H+ (R03012, EC 1.1.1.23). Catalysed by histidinol dehydrogenase: FORMB_26200.
10) L-Histidinal => L-Histidine. L-Histidinal + H2O + NAD+ <=> L-Histidine + NADH + H+ (R01163, EC 1.1.1.23). Catalysed by histidinol dehydrogenase: FORMB_26200.

## Reaction sequence 2 (genes listed for only part of it)
1) L-Histidine => Urocanate. L-Histidine <=> Urocanate + Ammonia (R01168, EC 4.3.1.3). Catalysed by histidine ammonia-lyase: FORMB_21910.
2) Urocanate => 4-Imidazolone-5-propanoate. 4-Imidazolone-5-propanoate <=> Urocanate + H2O (R02914, EC 4.2.1.49). Catalysed by urocanate hydratase: FORMB_20480.
3) 4-Imidazolone-5-propanoate => N-Formimino-L-glutamate. 4-Imidazolone-5-propanoate + H2O <=> N-Formimino-L-glutamate (R02288, EC 3.5.2.7). Catalysed by imidazolonepropionase: FORMB_22880.
4) N-Formimino-L-glutamate => N-Formyl-L-glutamate. Reaction R02286. No gene is listed for this step.
5) N-Formyl-L-glutamate => L-Glutamate. Reaction R00525. No gene is listed for this step.
  Alternative to steps 4-5: N-Formimino-L-glutamate => L-Glutamate. N-Formimino-L-glutamate + H2O <=> L-Glutamate + Formamide (R02285, EC 3.5.3.8). Catalysed by formiminoglutamase: FORMB_16410, FORMB_22860.

## Further reactions
  Imidazole-4-acetaldehyde => Imidazole-4-acetate. Imidazole-4-acetaldehyde + NAD+ + H2O <=> Imidazole-4-acetate + NADH + H+ (R04065, EC 1.2.1.3). Catalysed by aldehyde dehydrogenase (NAD+): FORMB_24770.

Name of this pathway: Histidine metabolism - Formosa sp. Hel1_33_131
KEGG pathway for00340
Class: Metabolism > Amino acid metabolism

## Modules complete in this genome
  Histidine biosynthesis, PRPP => histidine (M00026)
  Histidine degradation, histidine => N-formiminoglutamate => glutamate (M00045)
